Peptidoglycan biosynthesis in Kytococcus schroeteri

Class: Cell wall biogenesis. Proteins placed by automatic annotation (unreviewed entries).

Member: D-alanine--D-alanine ligase (EC 6.3.2.4). Genes: ddl (CYJ76_04855, A0A2I1PBM0)
  2 D-alanine + ATP = D-alanyl-D-alanine + ADP + phosphate + H(+) [RHEA:11224]
Member: UDP-N-acetylmuramate dehydrogenase (EC 1.3.1.98). Genes: murB (CYJ76_03100, A0A2I1PCD9)
  UDP-N-acetyl-alpha-D-muramate + NADP(+) = UDP-N-acetyl-3-O-(1-carboxyvinyl)-alpha-D-glucosamine + NADPH + H(+) [RHEA:12248]
Member: glutamate racemase (EC 5.1.1.3). Genes: murI (CYJ76_08695, A0A2I1P9G4)
  L-glutamate = D-glutamate [RHEA:12813]
Member: UDP-N-acetylmuramoyl-L-alanine--D-glutamate ligase (EC 6.3.2.9). Genes: murD (CYJ76_07495, A0A2I1PA87)
  UDP-N-acetyl-alpha-D-muramoyl-L-alanine + D-glutamate + ATP = UDP-N-acetyl-alpha-D-muramoyl-L-alanyl-D-glutamate + ADP + phosphate + H(+) [RHEA:16429]
Member: UDP-N-acetylmuramate--L-alanine ligase (EC 6.3.2.8). Genes: murC (CYJ76_10990, A0A2I1P877)
  UDP-N-acetyl-alpha-D-muramate + L-alanine + ATP = UDP-N-acetyl-alpha-D-muramoyl-L-alanine + ADP + phosphate + H(+) [RHEA:23372]
Member: UDP-N-acetylmuramoyl-tripeptide--D-alanyl-D-alanine ligase (EC 6.3.2.10). Genes: murF (CYJ76_07485, A0A2I1PA94)
  D-alanyl-D-alanine + UDP-N-acetyl-alpha-D-muramoyl-L-alanyl-gamma-D-glutamyl-meso-2,6-diaminopimelate + ATP = UDP-N-acetyl-alpha-D-muramoyl-L-alanyl-gamma-D-glutamyl-meso-2,6-diaminopimeloyl-D-alanyl-D-alanine + ADP + phosphate + H(+) [RHEA:28374]
Member: phospho-N-acetylmuramoyl-pentapeptide-transferase (EC 2.7.8.13). Genes: mraY (CYJ76_07490, A0A2I1PA86)
  UDP-N-acetyl-alpha-D-muramoyl-L-alanyl-gamma-D-glutamyl-meso-2,6-diaminopimeloyl-D-alanyl-D-alanine + di-trans,octa-cis-undecaprenyl phosphate = di-trans,octa-cis-undecaprenyl diphospho-N-acetyl-alpha-D-muramoyl-L-alanyl-D-glutamyl-meso-2,6-diaminopimeloyl-D-alanyl-D-alanine + UMP [RHEA:28386]
Member: undecaprenyldiphospho-muramoylpentapeptide beta-N-acetylglucosaminyltransferase (EC 2.4.1.227). Genes: murG (CYJ76_10995, A0A2I1P870)
  di-trans,octa-cis-undecaprenyl diphospho-N-acetyl-alpha-D-muramoyl-L-alanyl-D-glutamyl-meso-2,6-diaminopimeloyl-D-alanyl-D-alanine + UDP-N-acetyl-alpha-D-glucosamine = di-trans,octa-cis-undecaprenyl diphospho-[N-acetyl-alpha-D-glucosaminyl-(1->4)]-N-acetyl-alpha-D-muramoyl-L-alanyl-D-glutamyl-meso-2,6-diaminopimeloyl-D-alanyl-D-alanine + UDP + H(+) [RHEA:31227]
Other members. Genes: murE (CYJ76_09655, A0A2I1P8Y2), CYJ76_01275 (A0A2I1PD54)
